Heme O biosynthesis in Candidatus Pantoea carbekii

Class: Porphyrin-containing compound metabolism. Proteins placed by automatic annotation (unreviewed entries).

Sub-pathway: heme O from protoheme
Step 1 of 1: heme o synthase (EC 2.5.1.141). Genes: cyoE (HHS_07970, U3U8F2)
  heme b + (2E,6E)-farnesyl diphosphate + H2O = Fe(II)-heme o + diphosphate [RHEA:28070]
